EMBL GEMs Paracoccus aminovorans HPD 2: Transport, Inner Membrane (part 1 of 2)
Organism: Paracoccus aminovorans HPD 2
152 reactions and 117 genes.
The model file names no subsystems; reactions are grouped by the subsystem or pathway that their identifiers have in BiGG, VMH, KEGG or MetaCyc, so a group may be only a fragment of its pathway.

- 2-Acyl-sn-glycero-3-phosphoethanolamine (n-C14:0) [periplasm] -> 2-Acyl-sn-glycero-3-phosphoethanolamine (n-C14:0) [cytosol]. 2-Acyl-sn-glycero-3-phosphoethanolamine (n-C14:0) transporter via facilitated diffusion (periplasm), no gene assigned.
- 2-Acyl-sn-glycero-3-phosphoethanolamine (n-C14:1) [periplasm] -> 2-Acyl-sn-glycero-3-phosphoethanolamine (n-C14:1) [cytosol]. 2-Acyl-sn-glycero-3-phosphoethanolamine (n-C14:1) transporter via facilitated diffusion (periplasm), no gene assigned.
- 2-Acyl-sn-glycero-3-phosphoethanolamine (n-C16:0) [periplasm] -> 2-Acyl-sn-glycero-3-phosphoethanolamine (n-C16:0) [cytosol]. 2-Acyl-sn-glycero-3-phosphoethanolamine (n-C16:0) transporter via facilitated diffusion (periplasm), no gene assigned.
- 2-Acyl-sn-glycero-3-phosphoethanolamine (n-C16:1) [periplasm] -> 2-Acyl-sn-glycero-3-phosphoethanolamine (n-C16:1) [cytosol]. 2-Acyl-sn-glycero-3-phosphoethanolamine (n-C16:1) transporter via facilitated diffusion (periplasm), no gene assigned.
- 2-Acyl-sn-glycero-3-phosphoethanolamine (n-C18:1) [periplasm] -> 2-Acyl-sn-glycero-3-phosphoethanolamine (n-C18:1) [cytosol]. 2-Acyl-sn-glycero-3-phosphoethanolamine (n-C18:1) transporter via facilitated diffusion (periplasm), no gene assigned.
- H+ [periplasm] + 3-Oxoadipate [periplasm] <-> H+ [cytosol] + 3-Oxoadipate [cytosol]. 3OXOADPt LPAREN pp RPAREN, no gene assigned.
- H+ [periplasm] + 4-Hydroxyphenylacetate [periplasm] -> H+ [cytosol] + 4-Hydroxyphenylacetate [cytosol]. 4 hydroxyphenylacetate transport in via proton symport periplasm, encoded by WP_062561847.1.
- 5-Dehydro-D-gluconate [periplasm] + H+ [periplasm] <-> 5-Dehydro-D-gluconate [cytosol] + H+ [cytosol]. 5-Dehydro-D-gluconate transport via proton symport, reversible (periplasm), encoded by WP_062562651.1.
- Acetate [periplasm] + H+ [periplasm] <-> Acetate [cytosol] + H+ [cytosol]. Acetate reversible transport via proton symport (periplasm), encoded by WP_062563902.1.
- Acetate [periplasm] + Sodium [periplasm] <-> Acetate [cytosol] + Sodium [cytosol]. Na+/Acetate symport (periplasm), encoded by WP_062563176.1.
- Adenine [periplasm] + H+ [periplasm] <-> Adenine [cytosol] + H+ [cytosol]. Adenine transport via proton symport (reversible) (periplasm), encoded by WP_062560763.1.
- ATP [cytosol] + H2O [cytosol] + D-Alanyl-D-alanine [periplasm] -> ADP [cytosol] + D-Alanyl-D-alanine [cytosol] + H+ [cytosol] + Phosphate [cytosol]. D-alanyl-D-alanine (DalaDala) transport via ABC system (periplasm), encoded by (WP_062562363.1 and WP_062562365.1 and WP_062562366.1 and WP_062562524.1 and WP_062562526.1) or (WP_062562363.1 and WP_062562365.1 and WP_062562366.1 and WP_062562526.1 and WP_062563296.1) or (WP_062562365.1 and WP_062562366.1 and WP_062562526.1 and WP_062562527.1 and WP_062563296.1).
- Allantoin [periplasm] + H+ [periplasm] <-> Allantoin [cytosol] + H+ [cytosol]. Allantoin transport in via proton symport (periplasm), encoded by WP_062562609.1.
- Arsenite [cytosol] + Sodium [periplasm] -> Sodium [cytosol] + Arsenite [periplasm]. Arsenite transporter via sodium antiport (periplasm), encoded by WP_062562696.1.
- ATP [cytosol] + H2O [cytosol] + L-Aspartate [periplasm] -> ADP [cytosol] + L-Aspartate [cytosol] + H+ [cytosol] + Phosphate [cytosol]. L-aspartate transport via ABC system (periplasm) (EC 3.6.3.21), encoded by WP_062561233.1 and WP_062561234.1 and WP_062561235.1 and WP_062561236.1.
- L-Aspartate [periplasm] + 2 H+ [periplasm] -> L-Aspartate [cytosol] + 2 H+ [cytosol]. Aspartate transport via proton symport (2 H) (periplasm), encoded by WP_062563902.1.
- H+ [periplasm] + Butanol [periplasm] <-> H+ [cytosol] + Butanol [cytosol]. Butanol transport via proton symport (periplasm), no gene assigned.
- ATP [cytosol] + H2O [cytosol] + Butanesulfonate [periplasm] -> ADP [cytosol] + Butanesulfonate [cytosol] + H+ [cytosol] + Phosphate [cytosol]. Butanesulfonate transport via ABC system (periplasm), encoded by (WP_017998125.1 and WP_062560908.1 and WP_062560909.1) or (WP_017998125.1 and WP_062560908.1 and WP_062562945.1) or (WP_017998125.1 and WP_062562943.1 and WP_062562945.1) or (WP_017998125.1 and WP_062562945.1 and WP_062562954.1) or (WP_062561331.1 and WP_082724769.1 and WP_082724790.1) or (WP_062562328.1 and WP_082724769.1 and WP_082724790.1).
- H+ [periplasm] + Benzoate [periplasm] -> H+ [cytosol] + Benzoate [cytosol]. Benzoate transport in via proton symport (periplasm), encoded by WP_062563902.1.
- ATP [cytosol] + H2O [cytosol] + Cys-Gly [periplasm] -> ADP [cytosol] + Cys-Gly [cytosol] + H+ [cytosol] + Phosphate [cytosol]. L-Cysteinylglycine (Cys-Gly) transport via ABC system (periplasm), encoded by (WP_062562363.1 and WP_062562365.1 and WP_062562366.1 and WP_062562524.1 and WP_062562526.1) or (WP_062562363.1 and WP_062562365.1 and WP_062562366.1 and WP_062562526.1 and WP_062563296.1) or (WP_062562365.1 and WP_062562366.1 and WP_062562526.1 and WP_062562527.1 and WP_062563296.1).
- ATP [cytosol] + H2O [cytosol] + Choline [periplasm] -> ADP [cytosol] + Choline [cytosol] + H+ [cytosol] + Phosphate [cytosol]. Choline transport via ABC system (periplasm), encoded by WP_062563215.1 and WP_062563216.1 and WP_062563217.1 and WP_062563218.1.
- Choline [periplasm] + H+ [periplasm] -> Choline [cytosol] + H+ [cytosol]. Choline transport via proton symport (periplasm), encoded by WP_062562157.1.
- CO2 [periplasm] <-> CO2 [cytosol]. CO2 transporter via diffusion (periplasm), spontaneous (no gene).
- ATP [cytosol] + H2O [cytosol] + L-Carnitine [periplasm] -> ADP [cytosol] + L-Carnitine [cytosol] + H+ [cytosol] + Phosphate [cytosol]. L-carnitine transport via ABC system (periplasm), no gene assigned.
- L-Carnitine [periplasm] + H+ [periplasm] <-> L-Carnitine [cytosol] + H+ [cytosol]. L-carnitine outward transport (H+ antiport), encoded by WP_082724955.1.
- ATP [cytosol] + H2O [cytosol] + D-Carnitine [periplasm] -> ADP [cytosol] + D-Carnitine [cytosol] + H+ [cytosol] + Phosphate [cytosol]. D-carnitine transport via ABC system (periplasm), no gene assigned.
- D-Carnitine [periplasm] + H+ [periplasm] <-> D-Carnitine [cytosol] + H+ [cytosol]. D-carnitine outward transport (H+ antiport), encoded by WP_082724955.1.
- ATP [cytosol] + H2O [cytosol] + Chromate [periplasm] -> ADP [cytosol] + H+ [cytosol] + Phosphate [cytosol] + Chromate [cytosol]. Chromate transport via ABC system (periplasm), encoded by WP_062560467.1 and WP_062560468.1 and WP_062560469.1 and WP_062560470.1.
- ATP [cytosol] + H2O [cytosol] + Crotonobetaine [periplasm] -> ADP [cytosol] + Crotonobetaine [cytosol] + H+ [cytosol] + Phosphate [cytosol]. Crotonobetaine transport via ABC system (periplasm), no gene assigned.
- Crotonobetaine [periplasm] + H+ [periplasm] <-> Crotonobetaine [cytosol] + H+ [cytosol]. Cronobetaine outward transport (H+ antiport), encoded by WP_082724955.1.
- ATP [cytosol] + H2O [cytosol] + Cu2+ [periplasm] -> ADP [cytosol] + Cu2+ [cytosol] + H+ [cytosol] + Phosphate [cytosol]. Copper transport via ABC system (periplasm) (EC 3.6.3.4), encoded by WP_062562793.1.
- Cyanate [periplasm] + H+ [periplasm] -> Cyanate [cytosol] + H+ [cytosol]. Cyanate transport via proton symport (periplasm), encoded by WP_062563123.1.
- D-Alanine [periplasm] + H+ [periplasm] -> D-Alanine [cytosol] + H+ [cytosol]. D-alanine transport in via proton symport (periplasm), no gene assigned.
- H+ [periplasm] + D Arabinose [cytosol] -> H+ [cytosol] + D Arabinose [periplasm]. D-arabinose transport via proton antiport (periplasm), encoded by WP_062560571.1 or WP_062564010.1.
- H+ [periplasm] + D-Lactate [periplasm] <-> H+ [cytosol] + D-Lactate [cytosol]. D-lactate transport via proton symport (periplasm), encoded by WP_062564088.1.
- H+ [periplasm] + 1-deoxy-D-xylulose [periplasm] -> 1-deoxy-D-xylulose [cytosol] + H+ [cytosol]. 1-deoxy-d-xyluose transport, no gene assigned.
- ATP [cytosol] + H2O [cytosol] + Ethanesulfonate [periplasm] -> ADP [cytosol] + Ethanesulfonate [cytosol] + H+ [cytosol] + Phosphate [cytosol]. Ethanesulfonate transport via ABC system (periplasm), encoded by (WP_017998125.1 and WP_062560908.1 and WP_062560909.1) or (WP_062561331.1 and WP_082724769.1 and WP_082724790.1) or (WP_062562040.1 and WP_062562328.1 and WP_082724790.1) or (WP_062562328.1 and WP_082724769.1 and WP_082724790.1).
- Ethanol [periplasm] <-> Ethanol [cytosol]. Ethanol reversible transport via diffusion (periplasm), spontaneous (no gene).
- ATP [cytosol] + Coenzyme A [cytosol] + H+ [periplasm] + Isobutyrate [periplasm] -> AMP [cytosol] + H+ [cytosol] + Diphosphate [cytosol] + Isobutyryl-CoA [cytosol]. Fatty-acid--CoA ligase (isobutanoate transport via vectoral Co-A coupling), encoded by WP_062560735.1.
- ATP [cytosol] + Coenzyme A [cytosol] + Butyrate (n-C4:0) [periplasm] + H+ [periplasm] -> AMP [cytosol] + Butanoyl-CoA [cytosol] + H+ [cytosol] + Diphosphate [cytosol]. Fatty-acid--CoA ligase (butanoate transport via vectoral Co-A coupling), encoded by WP_062560735.1.
- ATP [cytosol] + Coenzyme A [cytosol] + H+ [periplasm] + 3-Methylbutanoic acid [periplasm] -> AMP [cytosol] + H+ [cytosol] + Diphosphate [cytosol] + Isovaleryl-CoA [cytosol]. Fatty-acid--CoA ligase (isovalerate transport via vectoral Co-A coupling), encoded by WP_062560735.1.
- GTP [cytosol] + H2O [cytosol] + Fe2+ [periplasm] -> Fe2+ [cytosol] + GDP [cytosol] + H+ [cytosol] + Phosphate [cytosol]. Iron (II) transport via ABC system (GTP) (periplasm), encoded by WP_062562201.1.
- GTP [cytosol] + H2O [cytosol] + Fe3+ [periplasm] -> Fe3+ [cytosol] + GDP [cytosol] + H+ [cytosol] + Phosphate [cytosol]. Iron (III) transport via ABC system (GTP) (periplasm), encoded by WP_062562201.1.
- ATP [cytosol] + Enterochelin [cytosol] + H2O [cytosol] -> ADP [cytosol] + H+ [cytosol] + Phosphate [cytosol] + Enterochelin [periplasm]. Enterochelin transport2 via ABC system periplasm, encoded by WP_062560286.1.
- Enterochelin [cytosol] + H+ [periplasm] -> H+ [cytosol] + Enterochelin [periplasm]. Enterochelin transport (secretion), encoded by WP_062563024.1.
- Fumarate [periplasm] + 2 H+ [periplasm] -> Fumarate [cytosol] + 2 H+ [cytosol]. Fumarate transport via proton symport (2 H) (periplasm), encoded by WP_062563902.1.
- ATP [cytosol] + H2O [cytosol] + Sn-Glycero-3-phosphocholine [periplasm] -> ADP [cytosol] + Sn-Glycero-3-phosphocholine [cytosol] + H+ [cytosol] + Phosphate [cytosol]. Sn-glycerol-3-phosphocholine transport via ABC system (periplasm), encoded by (WP_062563105.1 and WP_062563136.1 and WP_062563137.1 and WP_062563138.1) or (WP_062563136.1 and WP_062563137.1 and WP_062563138.1 and WP_062563139.1).
- ATP [cytosol] + H2O [cytosol] + Sn-Glycero-3-phosphoethanolamine [periplasm] -> ADP [cytosol] + Sn-Glycero-3-phosphoethanolamine [cytosol] + H+ [cytosol] + Phosphate [cytosol]. Sn-glycerol-3-phosphoethanolamine transport via ABC system (periplasm), encoded by (WP_062563105.1 and WP_062563136.1 and WP_062563137.1 and WP_062563138.1) or (WP_062563136.1 and WP_062563137.1 and WP_062563138.1 and WP_062563139.1).
- ATP [cytosol] + H2O [cytosol] + Glycerophosphoglycerol [periplasm] -> ADP [cytosol] + Glycerophosphoglycerol [cytosol] + H+ [cytosol] + Phosphate [cytosol]. Sn-glycerol-3-phosphoglycerol transport via ABC system (periplasm), encoded by (WP_062563105.1 and WP_062563136.1 and WP_062563137.1 and WP_062563138.1) or (WP_062563136.1 and WP_062563137.1 and WP_062563138.1 and WP_062563139.1).
- ATP [cytosol] + H2O [cytosol] + Sn-Glycero-3-phospho-1-inositol [periplasm] -> ADP [cytosol] + Sn-Glycero-3-phospho-1-inositol [cytosol] + H+ [cytosol] + Phosphate [cytosol]. Sn-glycerol-3-phosphoethanolamine transport via ABC system (periplasm), encoded by (WP_062563105.1 and WP_062563136.1 and WP_062563137.1 and WP_062563138.1) or (WP_062563136.1 and WP_062563137.1 and WP_062563138.1 and WP_062563139.1).
- ATP [cytosol] + H2O [cytosol] + D-Galactose [periplasm] -> ADP [cytosol] + D-Galactose [cytosol] + H+ [cytosol] + Phosphate [cytosol]. D-galactose transport via ABC system (periplasm) (EC 3.6.3.17), encoded by (WP_062560895.1 and WP_062563921.1 and WP_062563922.1) or (WP_062562376.1 and WP_062562377.1 and WP_062562378.1) or (WP_062562377.1 and WP_062562378.1 and WP_062563351.1) or (WP_062563921.1 and WP_062563922.1 and WP_062563923.1 and WP_062563924.1) or (WP_062563921.1 and WP_062563923.1 and WP_062563924.1 and WP_082724782.1).
- D-Galacturonate [periplasm] + H+ [periplasm] <-> D-Galacturonate [cytosol] + H+ [cytosol]. D-galacturonate transport via proton symport, reversible (periplasm), encoded by WP_062561053.1.
- ATP [cytosol] + H2O [cytosol] + D-Glucose [periplasm] -> ADP [cytosol] + D-Glucose [cytosol] + H+ [cytosol] + Phosphate [cytosol]. D-glucose transport via ABC system (periplasm) (EC 3.6.3.17), encoded by (WP_062562376.1 and WP_062562377.1 and WP_062562378.1) or (WP_062562377.1 and WP_062562378.1 and WP_062563351.1).
- D-Gluconate [periplasm] + H+ [periplasm] <-> D-Gluconate [cytosol] + H+ [cytosol]. D-gluconate transport via proton symport, reversible (periplasm), encoded by WP_062562651.1.
- D-Glucuronate [periplasm] + H+ [periplasm] <-> D-Glucuronate [cytosol] + H+ [cytosol]. D-glucuronate transport via proton symport, reversible (periplasm), encoded by WP_062561053.1.
- ATP [cytosol] + H2O [cytosol] + L-Glutamate [periplasm] -> ADP [cytosol] + L-Glutamate [cytosol] + H+ [cytosol] + Phosphate [cytosol]. L-glutamate transport via ABC system (periplasm) (EC 3.6.3.21), encoded by WP_062561233.1 and WP_062561234.1 and WP_062561235.1 and WP_062561236.1.
- L-Glutamate [periplasm] + H+ [periplasm] <-> L-Glutamate [cytosol] + H+ [cytosol]. L-glutamate transport via proton symport, reversible (periplasm), encoded by WP_018001212.1 and WP_062562919.1 and WP_062563284.1.
- ATP [cytosol] + H2O [cytosol] + Glycine betaine [periplasm] -> ADP [cytosol] + Glycine betaine [cytosol] + H+ [cytosol] + Phosphate [cytosol]. Glycine betaine transport via ABC system (periplasm), encoded by (WP_062563215.1 and WP_062563216.1) or (WP_062563744.1 and WP_062563745.1 and WP_082724944.1) or (WP_062563215.1 and WP_062563216.1 and WP_062563217.1 and WP_062563218.1).
- Glycine betaine [periplasm] + H+ [periplasm] -> Glycine betaine [cytosol] + H+ [cytosol]. Glycine betaine transport via proton symport (periplasm), encoded by WP_082724955.1.
- ATP [cytosol] + H2O [cytosol] + Glycerol 2-phosphate [periplasm] -> ADP [cytosol] + Glycerol 2-phosphate [cytosol] + H+ [cytosol] + Phosphate [cytosol]. Sn-Glycerol 2-phosphate transport via ABC system (periplasm), encoded by (WP_062563105.1 and WP_062563136.1 and WP_062563137.1 and WP_062563138.1) or (WP_062563136.1 and WP_062563137.1 and WP_062563138.1 and WP_062563139.1).
- ATP [cytosol] + H2O [cytosol] + Glycerol 3-phosphate [periplasm] -> ADP [cytosol] + Glycerol 3-phosphate [cytosol] + H+ [cytosol] + Phosphate [cytosol]. Sn-Glycerol 3-phosphate transport via ABC system (periplasm) (EC 3.6.3.20), encoded by (WP_062563105.1 and WP_062563136.1 and WP_062563137.1 and WP_062563138.1) or (WP_062563136.1 and WP_062563137.1 and WP_062563138.1 and WP_062563139.1).
- Glycolate [periplasm] + H+ [periplasm] <-> Glycolate [cytosol] + H+ [cytosol]. Glycolate transport via proton symport, reversible (periplasm), encoded by WP_062564088.1.
- Glycolate [periplasm] + Sodium [periplasm] -> Glycolate [cytosol] + Sodium [cytosol]. Glycolate transport via sodium symport (periplasm), encoded by WP_062563176.1.
- Glycerol [cytosol] <-> Glycerol [periplasm]. Glycerol transport via channel (periplasm), spontaneous (no gene).
- Guanine [periplasm] <-> Guanine [cytosol]. Guanine transport via diffusion (periplasm), no gene assigned.
- H2O [periplasm] <-> H2O [cytosol]. H2O transport via diffusion (periplasm), encoded by WP_062560579.1 (can also be spontaneous).
- H+ [periplasm] + Hexanoate (n-C6:0) [periplasm] <-> H+ [cytosol] + Hexanoate (n-C6:0) [cytosol]. Hexanoate transport via proton symport, reversible (periplasm), no gene assigned.
- ATP [cytosol] + H2O [cytosol] + L-Histidine [periplasm] -> ADP [cytosol] + H+ [cytosol] + L-Histidine [cytosol] + Phosphate [cytosol]. L-histidine transport via ABC system (periplasm) (EC 3.6.3.21), encoded by (WP_019352296.1 and WP_062562325.1) or (WP_062561233.1 and WP_062561234.1 and WP_062561235.1 and WP_062561236.1) or (WP_062562413.1 and WP_062562414.1 and WP_062562415.1 and WP_062562416.1 and WP_062563303.1).
- Hypoxanthine [periplasm] <-> Hypoxanthine [cytosol]. Hypoxanthine transport (periplasm), no gene assigned.
- H+ [periplasm] + L-Idonate [periplasm] <-> H+ [cytosol] + L-Idonate [cytosol]. L-idonate transport via proton symport, reversible (periplasm) (EC 3.6.3), encoded by WP_062562651.1.
- ATP [cytosol] + H2O [cytosol] + L-Isoleucine [periplasm] -> ADP [cytosol] + H+ [cytosol] + L-Isoleucine [cytosol] + Phosphate [cytosol]. L-isoleucine transport via ABC system (periplasm), encoded by (WP_062561233.1 and WP_062561234.1 and WP_062561235.1 and WP_062561236.1) or (WP_062563886.1 and WP_062563887.1 and WP_062563888.1 and WP_062563889.1 and WP_062563890.1).
- ATP [cytosol] + H2O [cytosol] + Isethionic acid [periplasm] -> ADP [cytosol] + H+ [cytosol] + Isethionic acid [cytosol] + Phosphate [cytosol]. Isethionate transport via ABC system (periplasm), encoded by (WP_017998125.1 and WP_062560908.1 and WP_062560909.1) or (WP_017998125.1 and WP_062560908.1 and WP_062562945.1) or (WP_017998125.1 and WP_062562943.1 and WP_062562945.1) or (WP_017998125.1 and WP_062562945.1 and WP_062562954.1) or (WP_062561331.1 and WP_082724769.1 and WP_082724790.1) or (WP_062562040.1 and WP_062562328.1 and WP_082724790.1) or (WP_062562328.1 and WP_082724769.1 and WP_082724790.1).
- ATP [cytosol] + H2O [cytosol] + KDO(2)-lipid IV(A) [cytosol] -> ADP [cytosol] + H+ [cytosol] + Phosphate [cytosol] + KDO(2)-lipid IV(A) [periplasm]. KDO(2)-lipid IV A transport via ABC system (periplasm), encoded by WP_062560318.1 or WP_062562032.1.
- Lactose [cytosol] + H+ [periplasm] -> H+ [cytosol] + Lactose [periplasm]. Lactose transport via proton aniport (periplasm), encoded by WP_062560571.1.
- ATP [cytosol] + H2O [cytosol] + L-Leucine [periplasm] -> ADP [cytosol] + H+ [cytosol] + L-Leucine [cytosol] + Phosphate [cytosol]. L-leucine transport via ABC system (periplasm), encoded by (WP_062561233.1 and WP_062561234.1 and WP_062561235.1 and WP_062561236.1) or (WP_062561665.1 and WP_062562776.1 and WP_062563889.1 and WP_062563890.1) or (WP_062562413.1 and WP_062562414.1 and WP_062562415.1 and WP_062562416.1 and WP_062563303.1) or (WP_062563886.1 and WP_062563887.1 and WP_062563888.1 and WP_062563889.1 and WP_062563890.1).
- H+ [periplasm] + L-Lactate [periplasm] <-> H+ [cytosol] + L-Lactate [cytosol]. L-lactate reversible transport via proton symport (periplasm), encoded by WP_062564088.1.
- 2 H+ [periplasm] + D-Malate [periplasm] -> 2 H+ [cytosol] + D-Malate [cytosol]. D-Malate transport via proton symport (2 H) (periplasm), encoded by WP_062563902.1.
- 2 H+ [periplasm] + L-Malate [periplasm] -> 2 H+ [cytosol] + L-Malate [cytosol]. Malate transport via proton symport (2 H) (periplasm), encoded by WP_062563902.1.
- Methanol [periplasm] <-> Methanol [cytosol]. Methanol reversible transport via diffusion (periplasm), spontaneous (no gene).
- ATP [cytosol] + H2O [cytosol] + L-Methionine [periplasm] -> ADP [cytosol] + H+ [cytosol] + L-Methionine [cytosol] + Phosphate [cytosol]. L-methionine transport via ABC system (periplasm), encoded by (WP_062561122.1 and WP_062561123.1) or (WP_062561122.1 and WP_062561123.1 and WP_062562242.1) or (WP_062561233.1 and WP_062561234.1 and WP_062561235.1 and WP_062561236.1).